GDP-L-fucose biosynthesis via de novo pathway in Tenacibaculum pelagium

Class: Nucleotide-sugar biosynthesis. Proteins placed by automatic annotation (unreviewed entries).

Sub-pathway: GDP-L-fucose from GDP-alpha-D-mannose
Step 2 of 2: GDP-L-fucose synthase (EC 1.1.1.271). Genes: fcl (H3Z83_07130, A0A839AQ62)
  GDP-beta-L-fucose + NADP(+) = GDP-4-dehydro-alpha-D-rhamnose + NADPH + H(+) [RHEA:18885]
